Organism: Oryza sativa ssp. indica
Source: MapMan bin assignment (PLAZA 5.0)

Factor (1):
OsR498G0307002900.01

Factor (1):
OsR498G0409024300.01

Factor (1):
OsR498G0713804500.01

MapMan bin: Protein biosynthesis > ribosome biogenesis > small ribosomal subunit (SSU) > SSU processome > pre-40S ribosomal subunit nuclear assembly > UtpA module
Identifier: 17.1.3.2.1.2
Parent bin: Protein biosynthesis > ribosome biogenesis > small ribosomal subunit (SSU) > SSU processome > pre-40S ribosomal subunit nuclear assembly
Child terms with annotated genes: Protein biosynthesis > ribosome biogenesis > small ribosomal subunit (SSU) > SSU processome > pre-40S ribosomal subunit nuclear assembly > UtpA module > assembly factor (UTP4/PCN) (1); Protein biosynthesis > ribosome biogenesis > small ribosomal subunit (SSU) > SSU processome > pre-40S ribosomal subunit nuclear assembly > UtpA module > assembly factor (UTP10) (1); Protein biosynthesis > ribosome biogenesis > small ribosomal subunit (SSU) > SSU processome > pre-40S ribosomal subunit nuclear assembly > UtpA module > assembly factor (SWA1) (1)
